Organism: Triticum turgidum
Source: MapMan bin assignment (PLAZA 5.0)

Genes assigned to this bin (2):
- TRITD6Av1G205590
- TRITD6Bv1G201180

MapMan bin: RNA processing > organelle machinery > pre-mRNA splicing > mitochondrial RNA splicing > group-II intron splicing > splicing factor (mTERF)
Identifier: 16.11.4.2.1.5
Parent bin: RNA processing > organelle machinery > pre-mRNA splicing > mitochondrial RNA splicing > group-II intron splicing
